A KEGG organism pathway
Organism: Breviolum minutum Mf 1.05b.01 (Symbiodinium minutum Mf 1.05b.01) (Eukaryotes > Eukaryota > Sar > Alveolata)
Derived from the reference map by orthology, which does not show that the pathway is active here.

## Reactions
* (GlcA)2 (GlcNAc)2 (S)2 => (GlcA)2 (GlcNAc)1 (S)2. G13038 + H2O <=> G13039 + N-Acetyl-D-glucosamine (R07816, EC 3.2.1.50). Catalysed by alpha-N-acetylglucosaminidase: symbB.v1.2.026678.t1 (v1.2.026678.t1).
* (Gal)1 (GlcNAc)2 (S)1 => (Gal)1 (GlcNAc)1 (S)1. G13074 + H2O <=> G01391 + N-Acetyl-D-glucosamine (R07809, EC 3.2.1.52). Catalysed by hexosaminidase: symbB.v1.2.034859.t1 (v1.2.034859.t1), symbB.v1.2.008826.t1 (v1.2.008826.t1).
* (Gal)1 (GlcNAc)2 (S)2 => (Gal)1 (GlcNAc)1 (S)1. G13073 + H2O <=> G01391 + N-Acetyl-D-glucosamine 6-sulfate (R07810, EC 3.2.1.52). Catalysed by hexosaminidase: symbB.v1.2.034859.t1, symbB.v1.2.008826.t1.
* (GalNAc)2 (GlcA)1 (S)2 => (GalNAc)2 (GlcA)1 (S)1. G12336 + H2O <=> G13043 + Sulfate (R07823, EC 3.1.6.12). Catalysed by arylsulfatase B: symbB.v1.2.006990.t1 (v1.2.006990.t1), symbB.v1.2.006992.t1 (v1.2.006992.t1), symbB.v1.2.004770.t3 (v1.2.004770.t3), symbB.v1.2.033030.t1 (v1.2.033030.t1), symbB.v1.2.025906.t1 (v1.2.025906.t1), symbB.v1.2.034521.t1 (v1.2.034521.t1).

The pathway described above: Glycosaminoglycan degradation - Breviolum minutum Mf 1.05b.01 (Symbiodinium minutum Mf 1.05b.01)
KEGG pathway smin00531
Class: Metabolism > Glycan biosynthesis and metabolism
